Protein homeostasis > protein quality control > ER Quality Control (ERQC) machinery
Gossypium hirsutum, MapMan bin assignment (PLAZA 5.0)

Identifier: 19.1.1
Parent bin: Protein homeostasis > protein quality control
Child terms with annotated genes: Protein homeostasis > protein quality control > ER Quality Control (ERQC) machinery > calnexin/calreticulin chaperone system (34); Protein homeostasis > protein quality control > ER Quality Control (ERQC) machinery > BiP chaperone system (34)

Protein homeostasis > protein quality control > ER Quality Control (ERQC) machinery > calnexin/calreticulin chaperone system (34):
- Gohir.D05G151000
- Gohir.A07G045900
- Gohir.A12G027900
- Gohir.D03G071800
- Gohir.D11G283000
- Gohir.A06G197000
- Gohir.A09G248200
- Gohir.A05G148500
- Gohir.D12G197000
- Gohir.D09G166100
- Gohir.A04G121300
- Gohir.A12G194600
- Gohir.A09G170400
- Gohir.A02G011200
- Gohir.A13G175700
- Gohir.D12G027466
- Gohir.A11G039000
- Gohir.D04G163800
- Gohir.A13G111900
- Gohir.D06G204500
- Gohir.D07G050300
- Gohir.D12G027400
- Gohir.A09G222200
- Gohir.D12G027532
- Gohir.D13G181300
- Gohir.A13G175401
- Gohir.A11G272800
- Gohir.A02G106200
- Gohir.D02G012000
- Gohir.D11G042300
- Gohir.D13G181400
- Gohir.D09G249200
- Gohir.D13G115000
- Gohir.D09G224300

Protein homeostasis > protein quality control > ER Quality Control (ERQC) machinery > BiP chaperone system (34):
- Gohir.A10G015300
- Gohir.D01G204500
- Gohir.D07G035300
- Gohir.A09G166500
- Gohir.A11G110600
- Gohir.D09G162100
- Gohir.D10G200000
- Gohir.A10G192200
- Gohir.A06G171800
- Gohir.A09G150600
- Gohir.D11G063700
- Gohir.A11G110500
- Gohir.A04G093600
- Gohir.A01G215700
- Gohir.A07G031500
- Gohir.D11G115600
- Gohir.D05G060500
- Gohir.D06G180600
- Gohir.A05G058400
- Gohir.D10G015300
- Gohir.A08G118800
- Gohir.A10G080000
- Gohir.D10G013200
- Gohir.D09G082900
- Gohir.D08G030300
- Gohir.A11G059600
- Gohir.D09G146300
- Gohir.D11G115700
- Gohir.A08G019800
- Gohir.D10G071500
- Gohir.A10G013300
- Gohir.D04G132900
- Gohir.D08G139500
- Gohir.A09G082900
